Glyoxylate cycle in Pandoraea bronchicola

Class: Carbohydrate metabolism. Proteins placed by automatic annotation (unreviewed entries).

Sub-pathway: (S)-malate from isocitrate
Step 2 of 2: malate synthase (EC 2.3.3.9). Genes: glcB (PBR20603_00716, A0A5E5BM73), PBR20603_03545 (A0A5E5BYZ3)
  glyoxylate + acetyl-CoA + H2O = (S)-malate + CoA + H(+) [RHEA:18181]
